# Tryptophan metabolism - Hydrogenophaga sp. SNF1
KEGG pathway hydr00380
Organism: Hydrogenophaga sp. SNF1 (Prokaryotes > Bacteria > Betaproteobacteria > Hydrogenophaga)
Projected from a reference pathway through KEGG orthologs, so not all of it need apply to this organism.
Class: Metabolism > Amino acid metabolism

Tryptophan metabolism, tryptophan => kynurenine => 2-aminomuconate (module M00038, partly present):
1. L-Tryptophan => L-Formylkynurenine. L-Tryptophan + Oxygen <=> L-Formylkynurenine (R00678, EC 1.13.11.11). Catalysed by tryptophan 2,3-dioxygenase: kynA (SOM08_15905).
2. L-Formylkynurenine => L-Kynurenine. L-Formylkynurenine + H2O <=> Formate + L-Kynurenine (R01959, EC 3.5.1.9). Catalysed by arylformamidase: kynB (SOM08_15895).
3. L-Kynurenine => 3-Hydroxy-L-kynurenine. Reaction R01960. No gene is listed for this step.
4. 3-Hydroxy-L-kynurenine => 3-Hydroxyanthranilate. 3-Hydroxy-L-kynurenine + H2O <=> 3-Hydroxyanthranilate + L-Alanine (R02668, EC 3.7.1.3). Catalysed by kynureninase: kynU (SOM08_15900).
5. 3-Hydroxyanthranilate => 2-Amino-3-carboxymuconate semialdehyde. Reaction R02665. No gene is listed for this step.
6. 2-Amino-3-carboxymuconate semialdehyde => 2-Aminomuconate semialdehyde. 2-Amino-3-carboxymuconate semialdehyde <=> 2-Aminomuconate semialdehyde + CO2 (R04323, EC 4.1.1.45). Catalysed by aminocarboxymuconate-semialdehyde decarboxylase: SOM08_17880.
7. 2-Aminomuconate semialdehyde => 2-Aminomuconate. Reaction R03889. No gene is listed for this step.

Further reactions:
  3-Hydroxyanthranilate => Cinnavalininate. 2 3-Hydroxyanthranilate + 4 Oxygen <=> Cinnavalininate + 2 Superoxide + 2 Hydrogen peroxide + 2 H+ (R02670, EC 1.11.1.21). Catalysed by catalase-peroxidase: katG (SOM08_01975).
  Indole-3-acetaldehyde => Indole-3-acetate. Indole-3-acetaldehyde + NAD+ + H2O <=> Indole-3-acetate + NADH + H+ (R02678, EC 1.2.1.3). Catalysed by aldehyde dehydrogenase (NAD+): SOM08_09960.
  (Indol-3-yl)acetamide => Indole-3-acetate. (Indol-3-yl)acetamide + H2O <=> Indole-3-acetate + Ammonia (R03096, EC 3.5.1.4, 3.5.1.-). Catalysed by amidase: SOM08_00160, SOM08_03370, SOM08_08110; indoleacetamide hydrolase: iaaH (SOM08_21520).
  L-Formylkynurenine => Formylanthranilate. L-Formylkynurenine + H2O <=> Formylanthranilate + L-Alanine (R03936, EC 3.7.1.3). Catalysed by kynureninase: kynU.
  Formylanthranilate => Anthranilate. Formylanthranilate + H2O <=> Formate + Anthranilate (R00988, EC 3.5.1.9). Catalysed by arylformamidase: kynB.
  L-Kynurenine => Anthranilate. L-Kynurenine + H2O <=> Anthranilate + L-Alanine (R00987, EC 3.7.1.3). Catalysed by kynureninase: kynU.
  2-Oxoadipate => Glutaryl-CoA. 2-Oxoadipate + CoA + NAD+ <=> Glutaryl-CoA + CO2 + NADH + H+ (R01933, EC 1.2.1.-). Catalysed by dihydrolipoyl dehydrogenase: lpdA (SOM08_13235), lpdA (SOM08_13345); 2-oxoglutarate dehydrogenase E2 component (dihydrolipoamide succinyltransferase): odhB (SOM08_13340).
  Glutaryl-CoA => Crotonoyl-CoA. Glutaryl-CoA + Electron-transferring flavoprotein <=> Crotonoyl-CoA + Reduced electron-transferring flavoprotein + CO2 (R02488, EC 1.3.8.6). Catalysed by glutaryl-CoA dehydrogenase: SOM08_06435.
  Crotonoyl-CoA => (S)-3-Hydroxybutanoyl-CoA. (S)-3-Hydroxybutanoyl-CoA <=> Crotonoyl-CoA + H2O (R03026, EC 4.2.1.17). Catalysed by enoyl-CoA hydratase: SOM08_17265, SOM08_17970, SOM08_20650; 3-hydroxyacyl-CoA dehydrogenase / enoyl-CoA hydratase / 3-hydroxybutyryl-CoA epimerase: SOM08_13560.
  (S)-3-Hydroxybutanoyl-CoA => Acetoacetyl-CoA. (S)-3-Hydroxybutanoyl-CoA + NAD+ <=> Acetoacetyl-CoA + NADH + H+ (R01975, EC 1.1.1.35). Catalysed by 3-hydroxyacyl-CoA dehydrogenase / enoyl-CoA hydratase / 3-hydroxybutyryl-CoA epimerase: SOM08_13560.
  Acetoacetyl-CoA => Acetyl-CoA. 2 Acetyl-CoA <=> CoA + Acetoacetyl-CoA (R00238, EC 2.3.1.9). Catalysed by acetyl-CoA C-acetyltransferase: SOM08_02215, bktB (SOM08_07710), SOM08_12125, SOM08_13565, SOM08_14290, SOM08_20450, SOM08_20660.
  5-Hydroxy-N-formylkynurenine => 5-Hydroxykynurenine. 5-Hydroxy-N-formylkynurenine + H2O <=> 5-Hydroxykynurenine + Formate (R04911, EC 3.5.1.9). Catalysed by arylformamidase: kynB.
  5-Hydroxyindoleacetaldehyde => 5-Hydroxyindoleacetate. 5-Hydroxyindoleacetaldehyde + NAD+ + H2O <=> 5-Hydroxyindoleacetate + H+ + NADH (R04903, EC 1.2.1.3). Catalysed by aldehyde dehydrogenase (NAD+): SOM08_09960.

Compounds on the reference map, across all species:
Acetyl-CoA; L-Tryptophan; Anthranilate; 2-Oxoadipate; L-Kynurenine; Indolepyruvate; Acetoacetyl-CoA; Tryptamine; Indole; Glutaryl-CoA; 3-Hydroxyanthranilate; Indole-3-acetaldehyde; 5-Hydroxy-L-tryptophan; Serotonin; Crotonoyl-CoA; Indole-3-acetate; Indole-3-ethanol; N-Acetylserotonin; 7,8-Dihydroxykynurenate; (S)-3-Hydroxybutanoyl-CoA; 7,8-Dihydro-7,8-dihydroxykynurenate; 4-(2-Aminophenyl)-2,4-dioxobutanoate; Melatonin; 4-Hydroxy-2-quinolinecarboxylic acid; 2-Aminophenol; 2-Aminophenoxazin-3-one; N-Acetylisatin; 2-Aminomuconate; N-Acetylindoxyl; Xanthurenic acid; (Indol-3-yl)acetamide; L-Formylkynurenine; 2,3-Dihydroxyindole; Indole-3-acetaldehyde oxime; 3-Indoleacetonitrile; 3-Hydroxy-L-kynurenine; (Indol-3-yl)glycolaldehyde; gamma-Oxalocrotonate; 2-Formylaminobenzaldehyde; Quinolinate; 2-Aminomuconate semialdehyde; 2-Amino-3-carboxymuconate semialdehyde; 5-Hydroxyindoleacetaldehyde; 5-Hydroxyindoleacetate; 3-Hydroxykynurenamine; 4,8-Dihydroxyquinoline; 5-Hydroxykynurenamine; 4,6-Dihydroxyquinoline; Cinnavalininate; 5-(3'-Carboxy-3'-oxopropenyl)-4,6-dihydroxypicolinate; Formyl-N-acetyl-5-methoxykynurenamine; 6-Hydroxymelatonin; 3-Methylindolepyruvate; 4-(2-Amino-3-hydroxyphenyl)-2,4-dioxobutanoate; 5-Hydroxyindolepyruvate; Formyl-5-hydroxykynurenamine; 5-Hydroxy-N-formylkynurenine; 5-Hydroxykynurenine; 4-(2-Amino-5-hydroxyphenyl)-2,4-dioxobutanoate; Formylanthranilate; 5-(2'-Formylethyl)-4,6-dihydroxypicolinate; 5-(2'-Carboxyethyl)-4,6-dihydroxypicolinate; 5-(3'-Carboxy-3'-oxopropyl)-4,6-dihydroxypicolinate; Indoxyl; 5-Methoxytryptamine; 5-Methoxyindoleacetate; 6-Hydroxykynurenate; 8-Methoxykynurenate; 3-Methoxyanthranilate; 5-Hydroxyindoleacetylglycine; 3-Methyldioxyindole; 2-Formaminobenzoylacetate; Glucobrassicin; N-Methylserotonin; N-Methyltryptamine; Skatole; Picolinic acid; Indolylmethylthiohydroximate; Indolylmethyl-desulfoglucosinolate; S-(Indolylmethylthiohydroximoyl)-L-cysteine; N-Hydroxyl-tryptamine; (R)-(Indol-3-yl)lactate; 2-Oxoindole-3-acetate; Didemethylasterriquinone D

Related pathways:
  Glycolysis / Gluconeogenesis; Benzoate degradation; Phenylalanine, tyrosine and tryptophan biosynthesis; Aminobenzoate degradation; Nicotinate and nicotinamide metabolism
